# RNA biosynthesis > transcriptional regulation > Homeobox  transcription factor superfamily > transcription factor (PINTOX)

Organism: Oryza alta
Source: MapMan bin assignment (PLAZA 5.0)

Genes assigned to this bin (2):
- GWHGAZTO088257
- GWHGAZTO039527

Identifier: 15.5.3.10
Parent bin: RNA biosynthesis > transcriptional regulation > Homeobox  transcription factor superfamily
